Capsule polysaccharide biosynthesis in Streptococcus intermedius B196

Class: Capsule biogenesis. Proteins placed by automatic annotation (unreviewed entries).

Member: non-specific protein-tyrosine kinase (EC 2.7.10.2). Genes: wze (SIR_1784, T1ZH12)
  L-tyrosyl-[protein] + ATP = O-phospho-L-tyrosyl-[protein] + ADP + H(+) [RHEA:10596]
Member: protein-tyrosine-phosphatase (EC 3.1.3.48). Genes: cpsB (SIR_1786, T1ZHY4)
  O-phospho-L-tyrosyl-[protein] + H2O = L-tyrosyl-[protein] + phosphate [RHEA:10684]
Other members. Genes: wzd (SIR_1785, T1ZHA5)
